Organism: Kushneria indalinina DSM 14324. Proteins placed by automatic annotation (unreviewed entries).

Member: pyruvate, water dikinase (EC 2.7.9.2). Genes: C8D72_2016 (A0A3D9DWX3)
  pyruvate + ATP + H2O = phosphoenolpyruvate + AMP + phosphate + 2 H(+) [RHEA:11364]
Member: glucose-6-phosphate isomerase (EC 5.3.1.9). Genes: pgi (C8D72_2767, A0A3D9DUR0)
  alpha-D-glucose 6-phosphate = beta-D-fructose 6-phosphate [RHEA:11816]
Member: triose-phosphate isomerase (EC 5.3.1.1). Genes: tpiA (C8D72_3355, A0A3D9DRU8), C8D72_2181 (A0A3D9DYK7)
  D-glyceraldehyde 3-phosphate = dihydroxyacetone phosphate [RHEA:18585]
Member: phosphoenolpyruvate carboxykinase (ATP) (EC 4.1.1.49). Genes: pckA (C8D72_2699, A0A3D9DU77)
  oxaloacetate + ATP = phosphoenolpyruvate + ADP + CO2 [RHEA:18617]

Pathway: gluconeogenesis (carbohydrate biosynthesis) in Kushneria indalinina DSM 14324.
